A KEGG organism pathway
Organism: Acidipropionibacterium acidipropionici ATCC 4875 (Prokaryotes > Bacteria > Actinomycetota > Acidipropionibacterium)
Derived from the reference map by orthology, which does not show that the pathway is active here.

## Reactions
* 2-Oxo-2,3-dihydrofuran-5-acetate => 3-Oxoadipate. 2-Oxo-2,3-dihydrofuran-5-acetate + H2O <=> 3-Oxoadipate (R02991, EC 3.1.1.24). Catalysed by 3-oxoadipate enol-lactonase: PACID_26880.
* Cyclohexane-1-carboxylate => trans-4-Hydroxycyclohexanecarboxylate. Cyclohexane-1-carboxylate + 2 Reduced ferredoxin + Oxygen + 2 H+ <=> trans-4-Hydroxycyclohexanecarboxylate + 2 Oxidized ferredoxin + H2O (R13327, EC 1.14.15.40). Catalysed by 3-phenylpropionate/trans-cinnamate dioxygenase ferredoxin reductase component: PACID_29640, PACID_32500.
* Glutaconyl-1-CoA => Crotonoyl-CoA. Glutaconyl-1-CoA <=> Crotonoyl-CoA + CO2 (R03028, EC 1.3.8.6, 7.2.4.5). Catalysed by carboxybiotin decarboxylase: PACID_02190; glutaconyl-CoA/methylmalonyl-CoA decarboxylase subunit gamma: PACID_02180; glutaconyl-CoA/methylmalonyl-CoA decarboxylase subunit delta: PACID_02170.

The pathway described above: Benzoate degradation - Acidipropionibacterium acidipropionici ATCC 4875
KEGG pathway pbo00362
Class: Metabolism > Xenobiotics biodegradation and metabolism
